Organism: Paracoccus subflavus. Proteins placed by automatic annotation (unreviewed entries).

Sub-pathway: CDP-diacylglycerol from sn-glycerol 3-phosphate
Step 3 of 3: phosphatidate cytidylyltransferase (EC 2.7.7.41). Genes: EYE42_02195 (A0A4Q9GC33)
  a 1,2-diacyl-sn-glycero-3-phosphate + CTP + H(+) = a CDP-1,2-diacyl-sn-glycerol + diphosphate [RHEA:16229]

Pathway: CDP-diacylglycerol biosynthesis (phospholipid metabolism) in Paracoccus subflavus.
